Tetrahydrofolate biosynthesis in Halobacillus faecis

Class: Cofactor biosynthesis. Proteins placed by automatic annotation (unreviewed entries).

Sub-pathway: 2-amino-4-hydroxy-6-hydroxymethyl-7,8-dihydropteridine diphosphate from 7,8-dihydroneopterin triphosphate
Step 3 of 4: dihydroneopterin aldolase (EC 4.1.2.25). Genes: HFA01_35830 (A0A511WY84)
  7,8-dihydroneopterin = 6-hydroxymethyl-7,8-dihydropterin + glycolaldehyde [RHEA:10540]
Step 4 of 4: 2-amino-4-hydroxy-6-hydroxymethyldihydropteridine diphosphokinase (EC 2.7.6.3). Genes: folK (HFA01_35820, A0A511WVY9)
  6-hydroxymethyl-7,8-dihydropterin + ATP = (7,8-dihydropterin-6-yl)methyl diphosphate + AMP + H(+) [RHEA:11412]

Sub-pathway: 7,8-dihydrofolate from 2-amino-4-hydroxy-6-hydroxymethyl-7,8-dihydropteridine diphosphate and 4-aminobenzoate
Step 1 of 2: dihydropteroate synthase (EC 2.5.1.15). Genes: sul (HFA01_35840, A0A511WZ39)
  (7,8-dihydropterin-6-yl)methyl diphosphate + 4-aminobenzoate = 7,8-dihydropteroate + diphosphate [RHEA:19949]

Sub-pathway: 5,6,7,8-tetrahydrofolate from 7,8-dihydrofolate
Step 1 of 1: dihydrofolate reductase (EC 1.5.1.3). Genes: dfrA (HFA01_22380, A0A511WS38)
  (6S)-5,6,7,8-tetrahydrofolate + NADP(+) = 7,8-dihydrofolate + NADPH + H(+) [RHEA:15009]
